A KEGG organism pathway
Organism: Mycobacteroides sp. PCS013
The steps and any description are KEGG's general ones. This genome's genes are matched to them by orthology.
Only part of this genome's gene assignments is listed here.

Reaction sequence 1 (genes listed for only part of it):
(1) Glycine + Lipoylprotein => [Protein]-S8-aminomethyldihydrolipoyllysine + CO2. Reaction R03425.
(2) [Protein]-S8-aminomethyldihydrolipoyllysine + Tetrahydrofolate <=> Dihydrolipoylprotein + 5,10-Methylenetetrahydrofolate + Ammonia (R04125, EC 2.1.2.10). Catalysed by glycine cleavage system T protein (aminomethyltransferase): gcvT (RHO23_05250).
(3) Dihydrolipoylprotein <=> Lipoylprotein. Dihydrolipoylprotein + NAD+ <=> Lipoylprotein + NADH + H+ (R03815, EC 1.8.1.4). Catalysed by dihydrolipoyl dehydrogenase: lpdA (RHO23_17430).
(4) From the substrate of step 2: Glycine + Tetrahydrofolate => Ammonia + 5,10-Methylenetetrahydrofolate. Glycine + Tetrahydrofolate + NAD+ <=> 5,10-Methylenetetrahydrofolate + Ammonia + CO2 + NADH + H+ (R01221, EC 1.4.1.27). Catalysed by dihydrolipoyl dehydrogenase: lpdA; glycine cleavage system T protein (aminomethyltransferase): gcvT.

Further reactions:
Pyruvate + Thiamin diphosphate => 2-(alpha-Hydroxyethyl)thiamine diphosphate. Pyruvate + Thiamin diphosphate <=> 2-(alpha-Hydroxyethyl)thiamine diphosphate + CO2 (R00014, EC 1.2.4.1). Catalysed by pyruvate dehydrogenase E1 component: aceE (RHO23_04875).
2-(alpha-Hydroxyethyl)thiamine diphosphate + Enzyme N6-(lipoyl)lysine <=> [Dihydrolipoyllysine-residue acetyltransferase] S-acetyldihydrolipoyllysine + Thiamin diphosphate (R03270, EC 1.2.4.1). Catalysed by pyruvate dehydrogenase E1 component: aceE.
Enzyme N6-(dihydrolipoyl)lysine <=> Enzyme N6-(lipoyl)lysine. Enzyme N6-(dihydrolipoyl)lysine + NAD+ <=> Enzyme N6-(lipoyl)lysine + NADH + H+ (R07618, EC 1.8.1.4). Catalysed by dihydrolipoyl dehydrogenase: lpdA.
Links Thiamin diphosphate + 3-Methyl-2-oxobutanoic acid and 2-Methyl-1-hydroxypropyl-ThPP. 3-Methyl-2-oxobutanoic acid + Thiamin diphosphate <=> 2-Methyl-1-hydroxypropyl-ThPP + CO2 (R07599, EC 1.2.4.4). Catalysed by 2-oxoisovalerate dehydrogenase E1 component subunit alpha: pdhA (RHO23_20795).
Links 2-Methyl-1-hydroxypropyl-ThPP + Enzyme N6-(lipoyl)lysine and Thiamin diphosphate + [Dihydrolipoyllysine-residue (2-methylpropanoyl)transferase] S-(2-methylpropanoyl)dihydrolipoyllysine. 2-Methyl-1-hydroxypropyl-ThPP + Enzyme N6-(lipoyl)lysine <=> [Dihydrolipoyllysine-residue (2-methylpropanoyl)transferase] S-(2-methylpropanoyl)dihydrolipoyllysine + Thiamin diphosphate (R07600, EC 1.2.4.4). Catalysed by 2-oxoisovalerate dehydrogenase E1 component subunit alpha: pdhA.
Links Thiamin diphosphate + 4-Methyl-2-oxopentanoate and 3-Methyl-1-hydroxybutyl-ThPP. 4-Methyl-2-oxopentanoate + Thiamin diphosphate <=> 3-Methyl-1-hydroxybutyl-ThPP + CO2 (R07601, EC 1.2.4.4). Catalysed by 2-oxoisovalerate dehydrogenase E1 component subunit alpha: pdhA.
Links 3-Methyl-1-hydroxybutyl-ThPP + Enzyme N6-(lipoyl)lysine and Thiamin diphosphate + [Dihydrolipoyllysine-residue (2-methylpropanoyl)transferase] S-(3-methylbutanoyl)dihydrolipoyllysine. 3-Methyl-1-hydroxybutyl-ThPP + Enzyme N6-(lipoyl)lysine <=> [Dihydrolipoyllysine-residue (2-methylpropanoyl)transferase] S-(3-methylbutanoyl)dihydrolipoyllysine + Thiamin diphosphate (R07602, EC 1.2.4.4). Catalysed by 2-oxoisovalerate dehydrogenase E1 component subunit alpha: pdhA.
Links Thiamin diphosphate + (S)-3-Methyl-2-oxopentanoic acid and 2-Methyl-1-hydroxybutyl-ThPP. (S)-3-Methyl-2-oxopentanoic acid + Thiamin diphosphate <=> 2-Methyl-1-hydroxybutyl-ThPP + CO2 (R07603, EC 1.2.4.4). Catalysed by 2-oxoisovalerate dehydrogenase E1 component subunit alpha: pdhA.
Links 2-Methyl-1-hydroxybutyl-ThPP + Enzyme N6-(lipoyl)lysine and Thiamin diphosphate + [Dihydrolipoyllysine-residue (2-methylpropanoyl)transferase] S-(2-methylbutanoyl)dihydrolipoyllysine. 2-Methyl-1-hydroxybutyl-ThPP + Enzyme N6-(lipoyl)lysine <=> [Dihydrolipoyllysine-residue (2-methylpropanoyl)transferase] S-(2-methylbutanoyl)dihydrolipoyllysine + Thiamin diphosphate (R07604, EC 1.2.4.4). Catalysed by 2-oxoisovalerate dehydrogenase E1 component subunit alpha: pdhA.

The pathway described above: Lipoic acid metabolism - Mycobacteroides sp. PCS013
KEGG pathway myy00785
Class: Metabolism > Metabolism of cofactors and vitamins
